NADH dehydrogenase in Planctopirus limnophila DSM 3776

Genome GCF_000092105.1 (Planctomycetota); 14 of 15 orthologous groups present.

- NuoB, NADH:ubiquinone oxidoreductase 20 kD subunit (chain B) or related Fe-S oxidoreductase (COG0377; EC 7.1.1.2): PLIM_RS12300 (WP_315849972.1, 198 aa), PLIM_RS19830 (WP_315849973.1, 202 aa)
- NuoD, NADH:ubiquinone oxidoreductase 49 kD subunit (chain D) (COG0649; EC 7.1.1.2): PLIM_RS06860 (WP_013109594.1, 416 aa), PLIM_RS19840 (WP_013112102.1, 420 aa)
- NuoK, NADH:ubiquinone oxidoreductase subunit 11 or 4L (chain K) (COG0713; EC 7.1.1.2): PLIM_RS01360 (WP_013108550.1, 100 aa), PLIM_RS19880 (WP_013112110.1, 158 aa)
- NuoA, NADH:ubiquinone oxidoreductase subunit 3 (chain A) (COG0838; EC 7.1.1.2): PLIM_RS19825 (WP_013112099.1, 125 aa), PLIM_RS22585 (WP_013109596.1, 181 aa)
- NuoJ, NADH:ubiquinone oxidoreductase subunit 6 (chain J) (COG0839; EC 7.1.1.2): PLIM_RS19875 (WP_013112109.1, 239 aa), PLIM_RS22235 (WP_013108549.1, 290 aa)
- NuoC, NADH:ubiquinone oxidoreductase 27 kD subunit (chain C) (COG0852; EC 7.1.1.2): PLIM_RS06865 (WP_013109595.1, 179 aa), PLIM_RS19835 (WP_013112101.1, 162 aa)
- NuoH, NADH:ubiquinone oxidoreductase subunit 1 (chain H) (COG1005; EC 7.1.1.2): PLIM_RS01350 (WP_013108548.1, 419 aa), PLIM_RS19865 (WP_013112107.1, 390 aa)
- NuoN, NADH:ubiquinone oxidoreductase subunit 2 (chain N) (COG1007; EC 7.1.1.2): PLIM_RS01375 (WP_013108553.1, 595 aa), PLIM_RS19895 (WP_013112113.1, 502 aa)
- NuoM, NADH:ubiquinone oxidoreductase subunit 4 (chain M) (COG1008; EC 7.1.1.2): PLIM_RS01370 (WP_013108552.1, 559 aa), PLIM_RS19890 (WP_013112112.1, 599 aa)
- NuoL, Membrane H+-translocase/NADH:ubiquinone oxidoreductase subunit 5 (chain L)/Multisubunit Na+/H+ antiporter, MnhA subunit (COG1009; EC 7.1.1.2): PLIM_RS01365 (WP_052301459.1, 776 aa), PLIM_RS19415 (WP_013112017.1, 477 aa), PLIM_RS19885 (WP_013112111.1, 696 aa)
- NuoG, NADH dehydrogenase/NADH:ubiquinone oxidoreductase 75 kD subunit (chain G) (COG1034; EC 7.1.1.2): PLIM_RS19860 (WP_013112106.1, 569 aa)
- NuoI, Formate hydrogenlyase subunit 6/NADH:ubiquinone oxidoreductase 23 kD subunit (chain I) (COG1143; EC 7.1.1.2): PLIM_RS06880 (WP_013109598.1, 176 aa), PLIM_RS19870 (WP_013112108.1, 222 aa)
- NuoF, NADH:ubiquinone oxidoreductase, NADH-binding 51 kD subunit (chain F) (COG1894; EC 7.1.1.2): PLIM_RS19855 (WP_013112105.1, 443 aa)
- NuoE, NADH:ubiquinone oxidoreductase 24 kD subunit (chain E) (COG1905; EC 7.1.1.2): PLIM_RS19845 (WP_013112103.1, 159 aa)
Not found in this genome: NDUFA12 (COG3761)
